Pathway: Phosphotransferase system (PTS) - Simkania negevensis
KEGG pathway sng02060
Organism: Simkania negevensis (Prokaryotes > Bacteria > Chlamydiota > Simkania)
Derived from the reference map by orthology, which does not show that the pathway is active here.
Class: Environmental Information Processing > Membrane transport

The phosphoenolpyruvate (PEP)-dependent phosphotransferase system (PTS) is a major mechanism used by bacteria for uptake of carbohydrates, particularly hexoses, hexitols, and disaccharides, where the source of energy is from PEP. The PTS consists of two general components, enzyme I (EI) and histidine phosphocarrier protein (HPr), and of membrane-bound sugar specific permeases (enzymes II). Each enzyme II (EII) complex consists of one or two hydrophobic integral membrane domains (domains C and D) and two hydrophilic domains (domains A and B). EII complexes may exist as distinct proteins or as a single multidomain protein. The PTS catalyzes the uptake of carbohydrates and their conversion into their respective phosphoesters during transport. There are four successive phosphoryl transfers in the PTS. Initial autophosphorylation of EI, using PEP as a substrate, is followed by transfer of the phosphoryl group from EI to HPr. EIIA catalyzes the self-phosphoryl transfer from HPr after which the phosphoryl group is transferred to histidine or cysteine residues of EIIB. The sugar is transported through the membrane-bound EIIC and is phosphorylated by the appropriate sugar-specific EIIB.

Interactions and regulation (reference wiring, genes placed by orthology)
* PTSI activates ptsH-A/ptsH-B by phosphorylation.
* Nitrogen is linked to PTSN2/PTSN (relation type not given).

Genes
* PTSI (SNE_A05660): phosphoenolpyruvate-protein phosphotransferase [K08483; EC 2.7.3.9]
* ptsH-A (SNE_A05650): phosphocarrier protein HPr [K02784]
* ptsH-B (SNE_A07890): phosphocarrier protein HPr [K02784]
* PTSN2 (SNE_A04400): PTS system IIA protein [K02806; EC 2.7.1.-]
* PTSN (SNE_A04520): nitrogen regulatory protein [K02806; EC 2.7.1.-]
